Nucleotide Metabolism in Porphyrobacter mercurialis Coronado
Subsystem of EMBL GEMs Porphyrobacter mercurialis Coronado, a genome-scale metabolic model of Porphyrobacter mercurialis Coronado. It holds 5 reactions and 5 genes.
The model file names no subsystems; reactions are grouped by the subsystem or pathway that their identifiers have in BiGG, VMH, KEGG or MetaCyc, so a group may be only a fragment of its pathway.

reaction | equation | compartment | EC | gene rule | PMID
Adenylate kinase (Inorganic triphosphate) | AMP + Inorganic triphosphate ⇌ ADP + Diphosphate | cytosol | 2.7.4.3 | WP_039095528.1 | -
CTP synthase  NH3 | ATP + Ammonium + UTP → ADP + CTP + 2 H+ + Phosphate | cytosol | 6.3.4.2 | WP_039094293.1 | -
5-Methylcytosine aminohydrolase | H+ + H2O + 5-Methylcytosine ⇌ Ammonium + Thymine | cytosol | 3.5.4.1 | WP_039093470.1 or WP_039097136.1 | -
Nicotinamide adenine dinucleotide phosphate cyclase | NADP+ → NMN + 3',5'-cyclic adenosine monophosphate-2'-phosphate | cytosol | - | WP_081996181.1 | -
3',5'-cyclic adenylate-2'-phosphate 2'-phosphatase | H2O + 3',5'-cyclic adenosine monophosphate-2'-phosphate → CAMP + H+ + Phosphate | cytosol | - | - | -